A KEGG organism pathway
Organism: Corynebacterium jamesii (Prokaryotes > Bacteria > Actinomycetota > Corynebacterium)
The steps and any description are KEGG's general ones. This genome's genes are matched to them by orthology.
Only part of this genome's gene assignments is listed here.

## Reactions
Sulfate => Adenylyl sulfate. ATP + Sulfate <=> Diphosphate + Adenylyl sulfate (R00529, EC 2.7.7.4). Catalysed by sulfate adenylyltransferase subunit 2: cysD (ACKFRT_07280).
(2S,4S)-4-Hydroxy-2,3,4,5-tetrahydrodipicolinate => 2,3,4,5-Tetrahydrodipicolinate. 2,3,4,5-Tetrahydrodipicolinate + NAD+ + H2O <=> (2S,4S)-4-Hydroxy-2,3,4,5-tetrahydrodipicolinate + NADH + H+ (R04198, EC 1.17.1.8). Catalysed by 4-hydroxy-tetrahydrodipicolinate reductase: dapB (ACKFRT_02335).
(2S,4S)-4-Hydroxy-2,3,4,5-tetrahydrodipicolinate => 2,3,4,5-Tetrahydrodipicolinate. 2,3,4,5-Tetrahydrodipicolinate + NADP+ + H2O <=> (2S,4S)-4-Hydroxy-2,3,4,5-tetrahydrodipicolinate + NADPH + H+ (R04199, EC 1.17.1.8). Catalysed by 4-hydroxy-tetrahydrodipicolinate reductase: dapB.

The pathway described above: Monobactam biosynthesis - Corynebacterium jamesii
KEGG pathway cjam00261
Class: Metabolism > Biosynthesis of other secondary metabolites
